Adenosylcobalamin biosynthesis in Roseibium aggregatum

Class: Cofactor biosynthesis. Proteins placed by automatic annotation (unreviewed entries).

Sub-pathway: cob(II)yrinate a,c-diamide from precorrin-2 (aerobic route)
Step 9 of 10: hydrogenobyrinic acid a,c-diamide synthase (glutamine-hydrolyzing) (EC 6.3.5.9). Genes: cobB_2 (LAL4801_03809, A0A0M6Y7I4)
  hydrogenobyrinate + 2 L-glutamine + 2 ATP + 2 H2O = hydrogenobyrinate a,c-diamide + 2 L-glutamate + 2 ADP + 2 phosphate + 2 H(+) [RHEA:12544]

Sub-pathway: cob(II)yrinate a,c-diamide from sirohydrochlorin (anaerobic route)
Step 6 of 10: cobalt-precorrin-5B (C(1))-methyltransferase (EC 2.1.1.195). Genes: cbiD (LAL4801_03807, A0A0M6Y7X1)
  Co-precorrin-5B + S-adenosyl-L-methionine = Co-precorrin-6A + S-adenosyl-L-homocysteine [RHEA:26285]

Sub-pathway: adenosylcobalamin from cob(II)yrinate a,c-diamide
Step 2 of 7: corrinoid adenosyltransferase (EC 2.5.1.17). Genes: cobO (LAL4801_00578, A0A0M6XWD2)
  2 cob(II)yrinate a,c diamide + reduced [electron-transfer flavoprotein] + 2 ATP = 2 adenosylcob(III)yrinate a,c-diamide + 2 triphosphate + oxidized [electron-transfer flavoprotein] + 3 H(+) [RHEA:11528]
  2 cob(II)alamin + reduced [electron-transfer flavoprotein] + 2 ATP = 2 adenosylcob(III)alamin + 2 triphosphate + oxidized [electron-transfer flavoprotein] + 3 H(+) [RHEA:28671]
Step 2 of 7: corrinoid adenosyltransferase (EC 2.5.1.17). Genes: yvqK (LAL4801_04858, A0A0M6YAF5)
  2 cob(II)alamin + reduced [electron-transfer flavoprotein] + 2 ATP = 2 adenosylcob(III)alamin + 2 triphosphate + oxidized [electron-transfer flavoprotein] + 3 H(+) [RHEA:28671]
  2 cob(II)yrinate a,c diamide + reduced [electron-transfer flavoprotein] + 2 ATP = 2 adenosylcob(III)yrinate a,c-diamide + 2 triphosphate + oxidized [electron-transfer flavoprotein] + 3 H(+) [RHEA:11528]
Step 5 of 7: adenosylcobinamide-phosphate guanylyltransferase (EC 2.7.7.62); adenosylcobinamide kinase (EC 2.7.1.156). Genes: cobP (LAL4801_00575, A0A0M6XWD1)
  adenosylcob(III)inamide phosphate + GTP + H(+) = adenosylcob(III)inamide-GDP + diphosphate [RHEA:22712]
  adenosylcob(III)inamide + ATP = adenosylcob(III)inamide phosphate + ADP + H(+) [RHEA:15769]
  adenosylcob(III)inamide + GTP = adenosylcob(III)inamide phosphate + GDP + H(+) [RHEA:15765]
Step 7 of 7: adenosylcobinamide-GDP ribazoletransferase (EC 2.7.8.26). Genes: cobS_1 (LAL4801_00359, A0A0M6XZ85)
  alpha-ribazole + adenosylcob(III)inamide-GDP = adenosylcob(III)alamin + GMP + H(+) [RHEA:16049]
  alpha-ribazole 5'-phosphate + adenosylcob(III)inamide-GDP = adenosylcob(III)alamin 5'-phosphate + GMP + H(+) [RHEA:23560]

Not placed at a step:
Member: threonine-phosphate decarboxylase (EC 4.1.1.81). Genes: cobD (LAL4801_00582, A0A0M6XYR6)
  O-phospho-L-threonine + H(+) = (R)-1-aminopropan-2-yl phosphate + CO2 [RHEA:11492]
Other members. Genes: cobD (LAL4801_00581, A0A0M6XXK3), cobQ (LAL4801_00580, A0A0M6XYS6), cobK (LAL4801_03806, A0A0M6Y5J1), cobH (LAL4801_03816, A0A0M6Y5K0), cobJ (LAL4801_03812, A0A0M6Y5K1), cobL (LAL4801_03814, A0A0M6Y6P2), cobI (LAL4801_03813, A0A0M6Y758), cobM (LAL4801_03811, A0A0M6Y8P3)
